Organism: Saccharomonospora xinjiangensis XJ-54. Proteins placed by automatic annotation (unreviewed entries).

Sub-pathway: ppGpp from GTP
Step 1 of 2: GTP diphosphokinase (EC 2.7.6.5). Genes: SacxiDRAFT_0341 (I0UXL9)
  GTP + ATP = guanosine 3'-diphosphate 5'-triphosphate + AMP [RHEA:22088]

Pathway: ppGpp biosynthesis (purine metabolism) in Saccharomonospora xinjiangensis XJ-54.
